A KEGG organism pathway
Organism: Bordetella pertussis 137 (Prokaryotes > Bacteria > Betaproteobacteria > Bordetella)
Derived from the reference map by orthology, which does not show that the pathway is active here.

Reactions:
Toluene => Benzyl alcohol. Benzyl alcohol + 2 Oxidized ferredoxin + H2O <=> Toluene + Oxygen + 2 Reduced ferredoxin + 2 H+ (R02550, EC 1.14.15.26, 1.14.13.-). Catalysed by toluene monooxygenase electron transfer component: Q425_690.
Toluene => 3-Cresol. Toluene + Oxygen + NADPH + H+ <=> 3-Cresol + NADP+ + H2O (R03562, EC 1.14.13.-). Catalysed by toluene monooxygenase electron transfer component: Q425_690.
Toluene => 4-Cresol. Toluene + NADH + H+ + Oxygen <=> 4-Cresol + NAD+ + H2O (R05666, EC 1.14.13.236). Catalysed by toluene monooxygenase electron transfer component: Q425_690.
3-Chloro-2-methyldienelactone => 3-Chloro-2-methylmaleylacetate. 3-Chloro-2-methyldienelactone + H2O <=> 3-Chloro-2-methylmaleylacetate (R09220, EC 3.1.1.45). Catalysed by carboxymethylenebutenolidase: Q425_26590, Q425_27290.
2-Chloro-5-methyl-cis-dienelactone => 2-Chloro-5-methylmaleylacetate. 2-Chloro-5-methyl-cis-dienelactone + H2O <=> 2-Chloro-5-methylmaleylacetate (R09222, EC 3.1.1.45). Catalysed by carboxymethylenebutenolidase: Q425_26590, Q425_27290.

This pathway is Toluene degradation - Bordetella pertussis 137.
KEGG pathway bpeu00623
Class: Metabolism > Xenobiotics biodegradation and metabolism
